JAML
Organism: Bos taurus

Receptors in cell-cell communication lists:
- CXADR (Coxsackievirus and adenovirus receptor homolog): listed by ConnectomeDB2025; inferred from the human pair; PMID 15800062